Pathway: Glutathione metabolism - Geothrix sp. PMB-07
KEGG pathway gep00480
Organism: Geothrix sp. PMB-07 (Prokaryotes > Bacteria > Acidobacteriota > Geothrix)
The steps and any description are KEGG's general ones. This genome's genes are matched to them by orthology.
Only part of this genome's gene assignments is listed here.
Class: Metabolism > Metabolism of other amino acids

Reactions:
  Glutathione => Cys-Gly + L-Glutamate. Glutathione + H2O <=> Cys-Gly + L-Glutamate (R00494, EC 3.4.19.13). Catalysed by gamma-glutamyltranspeptidase / glutathione hydrolase: ggt (Q9293_03460), ggt (Q9293_04570).
  Glutathione + L-Amino acid => (5-L-Glutamyl)-L-amino acid + Cys-Gly. Glutathione + L-Amino acid <=> Cys-Gly + (5-L-Glutamyl)-L-amino acid (R01262, EC 2.3.2.2). Catalysed by gamma-glutamyltranspeptidase / glutathione hydrolase: ggt.
  R-S-Glutathione => R-S-Cysteinylglycine + L-Glutamate. R-S-Glutathione + H2O <=> R-S-Cysteinylglycine + L-Glutamate (R03916, EC 2.3.2.2). Catalysed by gamma-glutamyltranspeptidase / glutathione hydrolase: ggt.
  NADP+ => NADPH. Isocitrate + NADP+ <=> 2-Oxoglutarate + CO2 + NADPH + H+ (R00267, EC 1.1.1.42). Catalysed by isocitrate dehydrogenase: Q9293_10550.
  NADP+ => NADPH. beta-D-Glucose 6-phosphate + NADP+ <=> D-Glucono-1,5-lactone 6-phosphate + NADPH + H+ (R02736, EC 1.1.1.363, 1.1.1.49). Catalysed by glucose-6-phosphate 1-dehydrogenase: zwf (Q9293_18455).
